Organism: Hymenobacter setariae. Proteins placed by automatic annotation (unreviewed entries).

Sub-pathway: D-glyceraldehyde 3-phosphate and acetaldehyde from 2-deoxy-alpha-D-ribose 1-phosphate
Step 2 of 2: deoxyribose-phosphate aldolase (EC 4.1.2.4). Genes: deoC (FNT36_10640, A0A558BZC7)
  2-deoxy-D-ribose 5-phosphate = D-glyceraldehyde 3-phosphate + acetaldehyde [RHEA:12821]

Pathway: 2-deoxy-D-ribose 1-phosphate degradation (carbohydrate degradation) in Hymenobacter setariae.
